# C5-Branched dibasic acid metabolism - Candidatus Koribacter versatilis
KEGG pathway aba00660
Organism: Candidatus Koribacter versatilis (Prokaryotes > Bacteria > Acidobacteriota > Korobacter)
Projected from a reference pathway through KEGG orthologs, so not all of it need apply to this organism.
Class: Metabolism > Carbohydrate metabolism

Isoleucine biosynthesis, pyruvate => 2-oxobutanoate (module M00535, partly present):
Step 1: Pyruvate => (R)-2-Methylmalate. Reaction R07399. No gene is listed for this step.
Step 2: (R)-2-Methylmalate <=> 2-Methylmaleate. (R)-2-Methylmalate <=> 2-Methylmaleate + H2O (R03896, EC 4.2.1.35). Catalysed by 3-isopropylmalate/(R)-2-methylmalate dehydratase large subunit: Acid345_2916; 3-isopropylmalate/(R)-2-methylmalate dehydratase small subunit: Acid345_2915.
Step 3: 2-Methylmaleate <=> D-erythro-3-Methylmalate. 2-Methylmaleate + H2O <=> D-erythro-3-Methylmalate (R03898, EC 4.2.1.35). Catalysed by 3-isopropylmalate/(R)-2-methylmalate dehydratase large subunit: Acid345_2916; 3-isopropylmalate/(R)-2-methylmalate dehydratase small subunit: Acid345_2915.
Step 4: D-erythro-3-Methylmalate <=> 2-Oxobutanoate. 2-Oxobutanoate + CO2 + NADH + H+ <=> D-erythro-3-Methylmalate + NAD+ (R00994, EC 1.1.1.85). Catalysed by 3-isopropylmalate dehydrogenase: Acid345_2917.

Further reactions:
- Pyruvate => (S)-2-Acetolactate. (S)-2-Acetolactate + CO2 <=> 2 Pyruvate (R00226, EC 2.2.1.6). Catalysed by acetolactate synthase I/II/III large subunit: Acid345_3108, Acid345_2843; acetolactate synthase I/III small subunit: Acid345_3107.
- Itaconate <=> Itaconyl-CoA. ATP + Itaconate + CoA <=> ADP + Orthophosphate + Itaconyl-CoA (R02404, EC 6.2.1.5). Catalysed by succinyl-CoA synthetase alpha subunit: Acid345_3874; succinyl-CoA synthetase beta subunit: Acid345_3875.
